(S)-allantoin degradation in Acinetobacter marinus

Class: Nitrogen metabolism. Proteins placed by automatic annotation (unreviewed entries).

Sub-pathway: (S)-ureidoglycolate from allantoate (aminidohydrolase route)
Step 1 of 1: allantoicase (EC 3.5.3.4). Genes: alc (SAMN05421749_103409, A0A1G6JNR4)
  allantoate + H2O = (S)-ureidoglycolate + urea [RHEA:11016]
